Clusters of the STRING functional association network
Organism: Hyphopichia burtonii NRRL Y-1933

RNA polymerase I complex: HYPBUDRAFT_115036, A0A1E4RCP7, A0A1E4RDH6, A0A1E4RFS8, A0A1E4RFT7, A0A1E4RGG8, A0A1E4RK60, HYPBUDRAFT_152766, A0A1E4RMP1, A0A1E4RN31, A0A1E4RNT7
RNA polymerase I complex: A0A1E4RCP7, A0A1E4RDH6, A0A1E4RK60, A0A1E4RMP1, A0A1E4RN31, A0A1E4RNT7
Basal transcription factors: HYPBUDRAFT_13818, A0A1E4RCD7, HYPBUDRAFT_168587, HYPBUDRAFT_168686, HYPBUDRAFT_129707, A0A1E4RDM3, A0A1E4REC3, HYPBUDRAFT_153875, HYPBUDRAFT_167716, HYPBUDRAFT_142072, A0A1E4RFH4, HYPBUDRAFT_153563, HYPBUDRAFT_153602, HYPBUDRAFT_153635, HYPBUDRAFT_112637, A0A1E4RG92, HYPBUDRAFT_242060, A0A1E4RH87, A0A1E4RHA5, A0A1E4RHI6, HYPBUDRAFT_110646, A0A1E4RII3, HYPBUDRAFT_122280, HYPBUDRAFT_152657, A0A1E4RME3, HYPBUDRAFT_151955, HYPBUDRAFT_120746, A0A1E4RNV0, HYPBUDRAFT_105548, HYPBUDRAFT_101147
RNA Polymerase II Promoter Escape: HYPBUDRAFT_13818, A0A1E4RCD7, HYPBUDRAFT_168587, HYPBUDRAFT_129707, A0A1E4REC3, HYPBUDRAFT_167716, HYPBUDRAFT_142072, A0A1E4RG92, A0A1E4RH87, HYPBUDRAFT_110646, A0A1E4RII3, HYPBUDRAFT_152657, A0A1E4RME3, HYPBUDRAFT_151955, HYPBUDRAFT_120746, HYPBUDRAFT_105548, HYPBUDRAFT_101147
Transcription factor TFIIH holo complex, and Transcription factor TFIIE complex: HYPBUDRAFT_13818, HYPBUDRAFT_168587, HYPBUDRAFT_129707, A0A1E4REC3, HYPBUDRAFT_167716, HYPBUDRAFT_142072, A0A1E4RII3, HYPBUDRAFT_152657, A0A1E4RME3, HYPBUDRAFT_151955, HYPBUDRAFT_120746, HYPBUDRAFT_101147
Transcription factor TFIIH holo complex, and Transcription factor TFIIE complex: A0A1E4REC3, HYPBUDRAFT_167716, HYPBUDRAFT_142072, A0A1E4RII3, HYPBUDRAFT_152657, A0A1E4RME3
Transcription factor TFIIH core complex: HYPBUDRAFT_13818, HYPBUDRAFT_168587, HYPBUDRAFT_129707, HYPBUDRAFT_151955, HYPBUDRAFT_120746, HYPBUDRAFT_101147
Transcription factor TFIIA complex, and Transcription Factor IIF, Rap30/Rap74, interaction: A0A1E4RCD7, A0A1E4RG92, A0A1E4RH87, HYPBUDRAFT_110646, HYPBUDRAFT_105548
Transcription factor TFIID complex: HYPBUDRAFT_168686, A0A1E4RDM3, HYPBUDRAFT_153875, A0A1E4RFH4, HYPBUDRAFT_153563, HYPBUDRAFT_112637, A0A1E4RHA5, A0A1E4RHI6, A0A1E4RNV0
cyclin/CDK positive transcription elongation factor complex, and Cyclin/Cyclin-like subunit Ssn8: A0A1E4REQ4, A0A1E4RJJ3, HYPBUDRAFT_137709, HYPBUDRAFT_164288, HYPBUDRAFT_97324
Mitochondrial transcription initiation, and High mobility group: HYPBUDRAFT_88746, A0A1E4RG83, A0A1E4RGY9, HYPBUDRAFT_152575, A0A1E4RN29, A0A1E4RQF7
Mediator complex, and Cytochrome P450 - arranged by substrate type: A0A1E4RBQ1, MED20, A0A1E4RBT8, HYPBUDRAFT_142727, HYPBUDRAFT_7602, HYPBUDRAFT_158337, A0A1E4RE33, MED8, A0A1E4REJ8, HYPBUDRAFT_242656, A0A1E4RFI7, A0A1E4RFV3, A0A1E4RFZ3, MED10, HYPBUDRAFT_152943, HYPBUDRAFT_157177, A0A1E4RIH6, HYPBUDRAFT_153047, HYPBUDRAFT_157234, A0A1E4RIU8, HYPBUDRAFT_148946, HYPBUDRAFT_84922, HYPBUDRAFT_157406, MED17, A0A1E4RL10, MED18, HYPBUDRAFT_152778, MED19, A0A1E4RN74, MED5, HYPBUDRAFT_105076, MED4, A0A1E4RP91, HYPBUDRAFT_147633, A0A1E4RQ86, A0A1E4RQW0, HYPBUDRAFT_151403, A0A1E4RRC1, HYPBUDRAFT_96020, MED16, A0A1E4RSW7
Mediator complex, and Cytochrome P450 - arranged by substrate type: A0A1E4RBQ1, A0A1E4RBT8, HYPBUDRAFT_142727, HYPBUDRAFT_7602, HYPBUDRAFT_158337, A0A1E4RE33, A0A1E4REJ8, HYPBUDRAFT_242656, A0A1E4RFV3, A0A1E4RFZ3, MED10, HYPBUDRAFT_152943, HYPBUDRAFT_157177, A0A1E4RIH6, HYPBUDRAFT_153047, HYPBUDRAFT_157234, A0A1E4RIU8, HYPBUDRAFT_148946, HYPBUDRAFT_84922, HYPBUDRAFT_157406, MED17, A0A1E4RL10, HYPBUDRAFT_152778, A0A1E4RN74, HYPBUDRAFT_105076, A0A1E4RP91, HYPBUDRAFT_147633, A0A1E4RQ86, A0A1E4RQW0, HYPBUDRAFT_151403, A0A1E4RRC1, HYPBUDRAFT_96020, A0A1E4RSW7
Mixed, incl. Mediator complex, and Cytochrome P450 - arranged by substrate type: A0A1E4RBQ1, A0A1E4RBT8, HYPBUDRAFT_142727, HYPBUDRAFT_7602, HYPBUDRAFT_158337, A0A1E4RE33, A0A1E4REJ8, HYPBUDRAFT_242656, A0A1E4RFV3, MED10, HYPBUDRAFT_152943, HYPBUDRAFT_157177, HYPBUDRAFT_157234, A0A1E4RIU8, HYPBUDRAFT_148946, HYPBUDRAFT_84922, HYPBUDRAFT_157406, MED17, A0A1E4RL10, HYPBUDRAFT_152778, A0A1E4RN74, A0A1E4RP91, HYPBUDRAFT_147633, A0A1E4RQ86, A0A1E4RQW0, A0A1E4RRC1, HYPBUDRAFT_96020, A0A1E4RSW7
Mediator complex, and Acid phosphatase homologues: A0A1E4RBQ1, A0A1E4RBT8, HYPBUDRAFT_142727, HYPBUDRAFT_7602, HYPBUDRAFT_158337, A0A1E4RE33, A0A1E4REJ8, A0A1E4RFV3, MED10, HYPBUDRAFT_152943, HYPBUDRAFT_157234, A0A1E4RIU8, HYPBUDRAFT_84922, MED17, HYPBUDRAFT_152778, A0A1E4RN74, A0A1E4RP91, HYPBUDRAFT_147633, A0A1E4RQ86, A0A1E4RQW0, A0A1E4RRC1, HYPBUDRAFT_96020, A0A1E4RSW7
Mediator complex, and Transcription factor AFT: A0A1E4RBQ1, HYPBUDRAFT_158337, A0A1E4RFV3, MED10, HYPBUDRAFT_152943, HYPBUDRAFT_157234, HYPBUDRAFT_84922, MED17, HYPBUDRAFT_152778, A0A1E4RN74, A0A1E4RP91, A0A1E4RQ86, A0A1E4RQW0, HYPBUDRAFT_96020, A0A1E4RSW7
Mediator complex: HYPBUDRAFT_158337, A0A1E4RFV3, MED10, HYPBUDRAFT_152943, HYPBUDRAFT_157234, MED17, A0A1E4RN74, A0A1E4RP91, A0A1E4RQ86, A0A1E4RSW7
Set1C/COMPASS complex: A0A1E4RI78, A0A1E4RIV0, A0A1E4RK21, A0A1E4RL53, A0A1E4RLN3
Activator: HYPBUDRAFT_158337, A0A1E4RFV3, MED17, A0A1E4RN74, A0A1E4RP91
Activator: MED20, MED18, MED19, MED5, MED4, MED16
Mixed, incl. GPN-loop GTPase, and RAI1-like: HYPBUDRAFT_237922, HYPBUDRAFT_158456, HYPBUDRAFT_153497, HYPBUDRAFT_140631, HYPBUDRAFT_153360, HYPBUDRAFT_153361, HYPBUDRAFT_203454, HYPBUDRAFT_151347, HYPBUDRAFT_101793, HYPBUDRAFT_86016
GPN-loop GTPase, and Dephosphorylation of RNA polymerase II C-terminal domain: HYPBUDRAFT_158456, HYPBUDRAFT_153497, HYPBUDRAFT_153360, HYPBUDRAFT_203454, HYPBUDRAFT_151347
Mixed, incl. Protein serine/threonine phosphatase complex, and Cyclin A/B1/B2 associated events during G2/M transition: A0A1E4RBT3, HYPBUDRAFT_129487, A0A1E4RDN4, A0A1E4RDX3, A0A1E4RES3, HYPBUDRAFT_153470, HYPBUDRAFT_125513, HYPBUDRAFT_141290, HYPBUDRAFT_152452, A0A1E4RJW6, A0A1E4RK28, A0A1E4RKC5, HYPBUDRAFT_107985, HYPBUDRAFT_5846, HYPBUDRAFT_147198, A0A1E4RPY0, HYPBUDRAFT_116331, A0A1E4RRC7, HYPBUDRAFT_155148, HYPBUDRAFT_151644, A0A1E4RTB8
Mixed, incl. Cyclin A/B1/B2 associated events during G2/M transition, and PTPA superfamily: A0A1E4RBT3, HYPBUDRAFT_129487, A0A1E4RDN4, A0A1E4RDX3, A0A1E4RES3, HYPBUDRAFT_125513, HYPBUDRAFT_152452, A0A1E4RJW6, A0A1E4RK28, A0A1E4RKC5, A0A1E4RPY0, HYPBUDRAFT_116331, A0A1E4RRC7, HYPBUDRAFT_155148, HYPBUDRAFT_151644
PTPA superfamily, and Protein phosphatase 4 complex: A0A1E4RDN4, A0A1E4RES3, HYPBUDRAFT_152452, A0A1E4RRC7, HYPBUDRAFT_151644
Protein phosphatase type 2A complex, and Demethylation: A0A1E4RBT3, A0A1E4RDX3, A0A1E4RKC5, A0A1E4RPY0, HYPBUDRAFT_116331, HYPBUDRAFT_155148
Mixed, incl. Aminoglycoside phosphotransferase, and Fungal transcription factor: HYPBUDRAFT_154154, A0A1E4RH51, HYPBUDRAFT_153117, A0A1E4RPT2, HYPBUDRAFT_131190, A0A1E4RSM1
Mixed, incl. Kinetochore, and Gamma-tubulin complex: A0A1E4RBL2, HYPBUDRAFT_168803, A0A1E4RC40, HYPBUDRAFT_115104, HYPBUDRAFT_158623, A0A1E4RD54, HYPBUDRAFT_244194, HYPBUDRAFT_153873, HYPBUDRAFT_7892, A0A1E4RFH9, HYPBUDRAFT_111182, HYPBUDRAFT_90278, A0A1E4RGI9, A0A1E4RGP7, A0A1E4RHK6, HYPBUDRAFT_153408, A0A1E4RI16, HYPBUDRAFT_107513, HYPBUDRAFT_152432, HYPBUDRAFT_152460, A0A1E4RK36, A0A1E4RKK4, HYPBUDRAFT_108650, A0A1E4RLK4, A0A1E4RLM5, A0A1E4RLQ6, HYPBUDRAFT_156828, HYPBUDRAFT_165251, A0A1E4RMQ7, A0A1E4RMT2, HYPBUDRAFT_147196, HYPBUDRAFT_152264, HYPBUDRAFT_235847, HYPBUDRAFT_151224, A0A1E4RQV5, HYPBUDRAFT_103395, HYPBUDRAFT_151522, A0A1E4RT07, HYPBUDRAFT_100790
Mixed, incl. DASH complex, and NMS complex: A0A1E4RBL2, HYPBUDRAFT_115104, HYPBUDRAFT_158623, A0A1E4RD54, HYPBUDRAFT_244194, HYPBUDRAFT_153873, HYPBUDRAFT_111182, A0A1E4RGI9, A0A1E4RGP7, A0A1E4RHK6, A0A1E4RI16, HYPBUDRAFT_152432, A0A1E4RK36, A0A1E4RKK4, A0A1E4RLM5, A0A1E4RLQ6, A0A1E4RMT2, HYPBUDRAFT_152264, HYPBUDRAFT_235847, HYPBUDRAFT_151224, A0A1E4RQV5, HYPBUDRAFT_103395, HYPBUDRAFT_151522
Mixed, incl. NMS complex, and MIS12/MIND type complex: A0A1E4RBL2, HYPBUDRAFT_115104, HYPBUDRAFT_158623, HYPBUDRAFT_244194, HYPBUDRAFT_153873, HYPBUDRAFT_111182, A0A1E4RGI9, A0A1E4RGP7, HYPBUDRAFT_152432, HYPBUDRAFT_152264, HYPBUDRAFT_235847, HYPBUDRAFT_151224, HYPBUDRAFT_103395, HYPBUDRAFT_151522
NMS complex, and MIS12/MIND type complex: HYPBUDRAFT_115104, HYPBUDRAFT_244194, HYPBUDRAFT_153873, A0A1E4RGI9, HYPBUDRAFT_152432, HYPBUDRAFT_235847, HYPBUDRAFT_151224, HYPBUDRAFT_151522
Mixed, incl. Amino-acid transport, and Apoptotic signaling pathway: A0A1E4RBL2, HYPBUDRAFT_158623, HYPBUDRAFT_111182, A0A1E4RGP7, HYPBUDRAFT_152264, HYPBUDRAFT_103395
DASH complex: A0A1E4RD54, A0A1E4RI16, A0A1E4RK36, A0A1E4RKK4, A0A1E4RLQ6
Mixed, incl. Gamma-tubulin complex, and Regulation of mitochondrial translation: A0A1E4RC40, HYPBUDRAFT_7892, HYPBUDRAFT_153408, HYPBUDRAFT_107513, HYPBUDRAFT_108650, A0A1E4RLK4, HYPBUDRAFT_156828, HYPBUDRAFT_165251, A0A1E4RMQ7, HYPBUDRAFT_147196, A0A1E4RT07, HYPBUDRAFT_100790
Gamma-tubulin complex: A0A1E4RC40, HYPBUDRAFT_153408, HYPBUDRAFT_108650, A0A1E4RLK4, HYPBUDRAFT_165251
Mixed, incl. MASTL Facilitates Mitotic Progression, and Ascospore-type prospore membrane formation: A0A1E4RFN5, HYPBUDRAFT_153368, HYPBUDRAFT_148598, HYPBUDRAFT_136729, A0A1E4RRS8
Glucanosyltransferase activity, and SUN family: A0A1E4RDY2, A0A1E4RFB0, HYPBUDRAFT_87133, A0A1E4RJY8, A0A1E4RL46, A0A1E4RMW7, A0A1E4RP02, A0A1E4RPT1, A0A1E4RQ57, A0A1E4RT41
GPI-anchor, and Receptor L-domain superfamily: A0A1E4RDY2, A0A1E4RFB0, HYPBUDRAFT_87133, A0A1E4RJY8, A0A1E4RMW7
SUN family, and Cell wall protein YJL171C/Tos1, N-terminal: A0A1E4RL46, A0A1E4RP02, A0A1E4RPT1, A0A1E4RQ57, A0A1E4RT41
GTP hydrolysis and joining of the 60S ribosomal subunit: HYPBUDRAFT_151045, A0A1E4RCA7, HYPBUDRAFT_154248, A0A1E4RD77, A0A1E4RDI3, A0A1E4RDJ4, A0A1E4RDR2, HYPBUDRAFT_163006, A0A1E4RDS4, A0A1E4RDV9, A0A1E4REB5, A0A1E4REC5, A0A1E4REG5, A0A1E4REH0, HYPBUDRAFT_150305, HYPBUDRAFT_112184, A0A1E4RFR2, A0A1E4RFY4, A0A1E4RG40, A0A1E4RG50, A0A1E4RGF1, A0A1E4RGF3, A0A1E4RGH5, RPS0, A0A1E4RGX8, A0A1E4RH75, A0A1E4RHB6, A0A1E4RHH0, A0A1E4RI69, A0A1E4RIA9, A0A1E4RIZ8, A0A1E4RJI8, A0A1E4RKM5, A0A1E4RLB9, A0A1E4RLS3, A0A1E4RN10, A0A1E4RN49, HYPBUDRAFT_136094, A0A1E4RP99, A0A1E4RPD9, A0A1E4RPW6, A0A1E4RPX4, A0A1E4RPZ6, A0A1E4RQL2, A0A1E4RQY2, A0A1E4RQY7, A0A1E4RQZ0, A0A1E4RR23, A0A1E4RRE7, A0A1E4RRL4, A0A1E4RRW0, A0A1E4RSC1, HYPBUDRAFT_103489, A0A1E4RSY7, A0A1E4RT36, A0A1E4RT94, A0A1E4RTA8, HYPBUDRAFT_134059
